AGORA2 Streptococcus oralis subsp tigurinus UC5873 TZ95: Vitamin B6 metabolism
Organism: Streptococcus oralis subsp tigurinus UC5873 TZ95
3 reactions and 4 genes.

1. 4-Hydroxy-L-threonine synthase (4HTHRS), EC 4.2.3.1
   H2O + O-Phospho-4-hydroxy-L-threonine => 4-Hydroxy-L-threonine + phosphate  (cytosol)
   Genes: TZ95_RS00920

2. Erythrose 4-phosphate dehydrogenase (E4PD), EC 1.2.1.72
   D-Erythrose 4-phosphate + H2O + NAD+ <=> 4-Phospho-D-erythronate + 2 H+ + NADH  (cytosol)
   Genes: TZ95_RS00765

3. Pyridoxine biosynthesis glutamine amidotransferase (PLPS), EC 2.4.2.-
   Glyceraldehyde 3-phosphate + L-glutamine + D-ribulose 5-phosphate(2-) => L-glutamate + 3 H2O + H+ + phosphate + Pyridoxal 5-phosphate  (cytosol)
   Genes: TZ95_RS02985 or TZ95_RS02980